PHAs Metabolism in Mycobacterium hassiacum DSM 44199
Subsystem of EMBL GEMs Mycobacterium hassiacum DSM 44199, a genome-scale metabolic model of Mycobacterium hassiacum DSM 44199. It holds 10 reactions and 2 genes.
The model file names no subsystems; reactions are grouped by the subsystem or pathway that their identifiers have in BiGG, VMH, KEGG or MetaCyc, so a group may be only a fragment of its pathway.

- (R)-3-Hydroxydecanoyl-[acyl-carrier protein] + CoA <=> Acyl carrier protein + (R)-Hydroxydecanoyl-CoA in the cytosol. 3 Hydroxyacyl ACPCoA Transacylase, encoded by WP_005631551.1.
- (R)-3-Hydroxydodecanoyl-[acyl-carrier protein] + CoA <=> Acyl carrier protein + (R)-3-Hydroxydodecanoyl-CoA in the cytosol. 3 Hydroxyacyl ACPCoA Transacylase, encoded by WP_005631551.1.
- (R)-3-Hydroxytetradecanoyl-[acyl-carrier protein] + CoA <=> Acyl carrier protein + (R)-3-hydroxytetradecanoyl-coa in the cytosol. 3 Hydroxyacyl ACPCoA Transacylase, encoded by WP_005631551.1.
- (R)-3-Hydroxyhexanoyl-[acyl-carrier protein] + CoA <=> Acyl carrier protein + (R)-Hydroxyhexanoyl-CoA in the cytosol. 3 Hydroxyacyl ACPCoA Transacylase, encoded by WP_005631551.1.
- (R)-3-Hydroxyoctanoyl-[acyl-carrier protein] + CoA <=> Acyl carrier protein + (R)-Hydroxyoctanoyl-CoA in the cytosol. 3 Hydroxyacyl ACPCoA Transacylase, encoded by WP_005631551.1.
- 3-Oxooctanoyl-CoA + H+ + NADPH <=> NADP+ + (R)-Hydroxyoctanoyl-CoA in the cytosol. 3R  3 Hydroxyacyl CoANADP oxidoreductase (EC 1.1.1.36), encoded by WP_005624012.1.
- 3-Oxohexanoyl-CoA + H+ + NADPH <=> NADP+ + (R)-Hydroxyhexanoyl-CoA in the cytosol. 3R  3 Hydroxyacyl CoANADP oxidoreductase (EC 1.1.1.36), encoded by WP_005624012.1.
- 3-Oxotetradecanoyl-CoA + H+ + NADPH <=> NADP+ + (R)-3-hydroxytetradecanoyl-coa in the cytosol. 3R  3 Hydroxyacyl CoANADP oxidoreductase (EC 1.1.1.36), encoded by WP_005624012.1.
- 3-Oxododecanoyl-CoA + H+ + NADPH <=> NADP+ + (R)-3-Hydroxydodecanoyl-CoA in the cytosol. R  Hydroxyacyl CoANADP oxidoreductase, encoded by WP_005624012.1.
- 3-Oxodecanoyl-CoA + H+ + NADPH <=> NADP+ + (R)-Hydroxydecanoyl-CoA in the cytosol. 3R  3 Hydroxyacyl CoANADP oxidoreductase (EC 1.1.1.36), encoded by WP_005624012.1.